Two-component system - Methylobacterium durans
KEGG pathway mets02020
Organism: Methylobacterium durans (Prokaryotes > Bacteria > Alphaproteobacteria > Methylobacterium)
Projected from a reference pathway through KEGG orthologs, so not all of it need apply to this organism.
Class: Environmental Information Processing > Signal transduction

Two-component signal transduction systems enable bacteria to sense, respond, and adapt to changes in their environment or in their intracellular state. Each two-component system consists of a sensor protein-histidine kinase (HK) and a response regulator (RR). In the prototypical two-component pathway, the sensor HK phosphorylates its own conserved His residue in response to a signal(s) in the environment. Subsequently, the phosphoryl group of HK is transferred onto a specific Asp residue on the RR. The activated RR can then effect changes in cellular physiology, often by regulating gene expression. Two-component pathways thus often enable cells to sense and respond to stimuli by inducing changes in transcription.

[Interactions and regulation (reference wiring, genes placed by orthology)]
* Orthophosphate is linked to DK389_31715 [phoR] (relation type not given).
* DK389_31715 [phoR] activates phoB by phosphorylation.
* Potassium cation is linked to DK389_07310 [envZ] (relation type not given).
* DK389_07310 [envZ] activates DK389_07305 [ompR] by phosphorylation.
* DK389_05970 [kdpE] induces expression of DK389_05995 [kdpA], kdpB and DK389_05980 [kdpC].
* DK389_10760 [glnD] activates DK389_14160 [glnB].
* DK389_14160 [glnB] activates DK389_26425 [glnL].
* DK389_26425 [glnL] activates ntrC by phosphorylation.
* ntrC induces expression of glnA/DK389_18785 [glnA].
* Nitrogen is linked to DK389_26425 [glnL] and DK389_26485 [ntrY] (relation type not given).
* DK389_26485 [ntrY] activates DK389_26490 [ntrX] by phosphorylation.
* Succinate/(S)-Malate/L-Aspartate is linked to DK389_20065 [dctB] (relation type not given).
* DK389_20065 [dctB] activates DK389_20060 [dctD] by phosphorylation.
* DK389_20060 [dctD] induces expression of DK389_20070 [dctA]/DK389_23380 [dctA]/DK389_14610 [dctA].
* The complex of DK389_15125 [mcp] group (DK389_15125 [mcp], DK389_19720 [mcp], DK389_06700 [mcp], DK389_07540 [mcp], DK389_25750 [mcp], DK389_08235 [mcp], DK389_12525 [mcp], DK389_08870 [mcp], DK389_31795 [mcp], DK389_00645 [mcp], DK389_00655 [mcp], DK389_00885 [mcp]) + DK389_15770 [cheW]/DK389_30810 [cheW] activates DK389_15775 [cheY] group (DK389_15775 [cheY], DK389_11560 [cheY], DK389_07775 [cheY], DK389_16885 [cheY], DK389_04415 [cheY]) and DK389_15780 [cheB] group (DK389_15780 [cheB], DK389_20085 [cheB], DK389_14070 [cheB], DK389_30835 [cheB], DK389_12460 [cheBR]) by phosphorylation.
* DK389_15780 [cheB] group inhibits DK389_15125 [mcp] group by demethylation.
* DK389_15785 [cheR]/DK389_30815 [cheR]/DK389_12460 [cheBR] activates DK389_15125 [mcp] group by methylation.
* DK389_24725 [divK]/DK389_14105 [divK]/DK389_13100 [divK] activates DK389_15085 [pleC]/DK389_13030 [pleC].
* DK389_24725 [divK]/DK389_14105 [divK]/DK389_13100 [divK] indirectly inhibits DK389_18620 [cckA].
* DK389_18620 [cckA] activates DK389_15760 [chpT] by phosphorylation.
* DK389_15760 [chpT] inhibits DK389_00175 [cpdR]/DK389_11525 [cpdR] by phosphorylation.
* DK389_15760 [chpT] activates DK389_15795 [ctrA] by phosphorylation.
* DK389_15085 [pleC]/DK389_13030 [pleC] activates DK389_14110 [pleD] by phosphorylation.
* DK389_14110 [pleD] is linked to 3',5'-Cyclic diGMP (relation type not given).
* Oxygen is linked to DK389_22580 [fixL] (relation type not given).
* DK389_22580 [fixL] activates fixJ/DK389_02240 [fixJ] by phosphorylation.
* fixJ/DK389_02240 [fixJ] induces expression of DK389_22615 [fixK]/DK389_02235 [fixK].
* DK389_02530 [rpfG] acts indirectly on rpoN.
* DK389_03575 [regB] activates DK389_03580 [regA] by phosphorylation.
* DK389_03580 [regA] induces expression of DK389_31400 [pufM] group (DK389_31400 [pufM], DK389_31405 [pufL], DK389_31410 [pufA], DK389_31415 [pufB]), puhA, DK389_17825 [CYC] group (DK389_17825 [CYC], DK389_04785 [CYC], DK389_00770 [CYC], DK389_11805 [CYC]), petA, DK389_00595 [CYC1], ccoN, ccoO/DK389_24365 [ccoO], DK389_02370 [ccoQ], ccoP, DK389_10530 [cydA] and cydB.

[Genes]
* DK389_31715: two-component sensor histidine kinase [K07636; EC 2.7.13.3]
* phoB (DK389_13440): phosphate regulon transcriptional regulatory protein PhoB [K07657]
* DK389_13415: phosphate ABC transporter substrate-binding protein PstS [K02040]
* DK389_11360: acid phosphatase [K09474; EC 3.1.3.2]
* DK389_07310: two-component sensor histidine kinase [K07638; EC 2.7.13.3]
* DK389_07305: DNA-binding response regulator [K07659]
* DK389_17090: serine protease [K04771; EC 3.4.21.107]
* DK389_26145: serine peptidase [K04771; EC 3.4.21.107]
* DK389_05915: efflux RND transporter periplasmic adaptor subunit [K07799]
* DK389_10615: multidrug transporter subunit MdtB [K07788]
* DK389_21475: hypothetical protein [K07810]
* DK389_21460: efflux transporter periplasmic adaptor subunit [K07798]
* DK389_21465: CusA/CzcA family heavy metal efflux RND transporter [K07787]
* DK389_18000: flagellin [K02406]
* DK389_18005: flagellin [K02406]
* DK389_01615: flagellar motor protein PomA [K02556]
* DK389_05970: DNA-binding response regulator [K07667]
* DK389_05995: potassium-transporting ATPase subunit KdpA [K01546]
* kdpB (DK389_05985): K(+)-transporting ATPase subunit B [K01547; EC 7.2.2.6]
* DK389_05980: potassium-transporting ATPase subunit C [K01548]
* DK389_04840: hypothetical protein [K07793]
* DK389_02510: tricarboxylate transporter [K07793]
* DK389_02505: small permease of tripartite tricarboxylate transporter [K07794]
* DK389_04845: tripartite tricarboxylate transporter TctB family protein [K07794]
* DK389_02500: tricarboxylate transporter [K07795]
* DK389_04835: hypothetical protein [K07795]
* DK389_20815: heme A synthase [K02259; EC 1.17.99.9]
* DK389_01270: chromosomal replication initiator protein DnaA [K02313]
* mprF (DK389_25540): bifunctional lysylphosphatidylglycerol flippase/synthetase MprF [K14205; EC 2.3.2.3]
* DK389_02655: DNA-binding response regulator [K14981]
* DK389_23440: peptidase M15 [K08641; EC 3.4.13.22]
* DK389_17395: CoA ester lyase [K01644; EC 4.1.3.34]
* DK389_20665: triphosphoribosyl-dephospho-CoA synthase [K05966; EC 2.4.2.52]
* DK389_22085: hypothetical protein [K07684]
* DK389_04445: hypothetical protein [K07684]
* DK389_28165: DNA-binding response regulator [K07684]
* DK389_06125: DNA-binding response regulator [K07684]
* DK389_03425: ATPase [K07675; EC 2.7.13.3]
* DK389_02540: hybrid sensor histidine kinase/response regulator [K07678; EC 2.7.13.3]
* DK389_08490: fatty acid desaturase [K10255; EC 1.14.19.23, 1.14.19.45]
* DK389_21995: Flp family type IVb pilin [K02651]
* DK389_31645: Flp family type IVb pilin [K02651]
* DK389_07285: hypothetical protein [K02651]
* cpaB (DK389_31655): Flp pilus assembly protein CpaB [K02279]
* DK389_31670: CtpF protein [K02282]
* DK389_31675: protein kinase [K02283; EC 7.4.2.8]
* DK389_31680: pilus assembly protein [K12510]
* DK389_31685: type II secretion system protein [K12511]
* DK389_30085: hypothetical protein [K27080]
* DK389_10760: [protein-PII] uridylyltransferase [K00990; EC 2.7.7.59]
* DK389_14160: P-II family nitrogen regulator [K04751]
* DK389_26425: two-component sensor histidine kinase [K07708; EC 2.7.13.3]
* ntrC (DK389_26430): nitrogen regulation protein NR(I) [K07712]
* glnA (DK389_14155): type I glutamate--ammonia ligase [K01915; EC 6.3.1.2]
* DK389_18785: glutamine synthetase [K01915; EC 6.3.1.2]
* DK389_26485: PAS domain-containing sensor histidine kinase [K13598; EC 2.7.13.3]
* DK389_26490: sigma-54-dependent Fis family transcriptional regulator [K13599]
* DK389_23320: acetyl-CoA--acetoacetyl-CoA transferase subunit alpha [K01034; EC 2.8.3.8, 2.8.3.9]
* DK389_23325: succinyl-CoA--3-ketoacid-CoA transferase [K01035; EC 2.8.3.8, 2.8.3.9]
* DK389_18470: Short chain fatty acid transporter [K02106]
* DK389_11435: acetyl-CoA C-acetyltransferase [K00626; EC 2.3.1.9]
* DK389_27750: acetyl-CoA C-acetyltransferase [K00626; EC 2.3.1.9]
* DK389_20065: sensor histidine kinase [K10125; EC 2.7.13.3]
* DK389_20060: Fis family transcriptional regulator [K10126]
* DK389_20070: C4-dicarboxylate transporter DctA [K11103]
* DK389_23380: C4-dicarboxylate transporter DctA [K11103]
* DK389_14610: dicarboxylate/amino acid:cation symporter [K11103]
* rpoN (DK389_11480): RNA polymerase sigma-54 factor [K03092]
* DK389_15785: chemotaxis protein CheR [K00575; EC 2.1.1.80]
* DK389_30815: protein-glutamate methyltransferase [K00575; EC 2.1.1.80]
* DK389_12460: methyltransferase [K13924; EC 2.1.1.80, 3.1.1.61]
* DK389_15125: chemotaxis protein [K03406]
* DK389_19720: histidine kinase [K03406]
* DK389_06700: methyl-accepting chemotaxis protein [K03406]
* DK389_07540: methyl-accepting chemotaxis protein [K03406]
* DK389_25750: chemotaxis protein [K03406]
* DK389_08235: chemotaxis protein [K03406]
* DK389_12525: histidine kinase [K03406]
* DK389_08870: methyl-accepting chemotaxis protein [K03406]
* DK389_31795: chemotaxis protein [K03406]
* DK389_00645: methyl-accepting chemotaxis protein [K03406]
* DK389_00655: methyl-accepting chemotaxis protein [K03406]
* DK389_00885: hypothetical protein [K03406]
* DK389_15770: chemotaxis protein CheW [K03408]
* DK389_30810: chemotaxis protein CheW [K03408]
* DK389_15775: two-component system response regulator [K03413]
* DK389_11560: two-component system response regulator [K03413]
* DK389_07775: hypothetical protein [K03413]
* DK389_16885: response regulator [K03413]
* DK389_04415: response regulator [K03413]
* DK389_15780: chemotaxis response regulator protein-glutamate methylesterase [K03412; EC 3.1.1.61, 3.5.1.44]
* DK389_20085: chemotaxis protein CheB [K03412; EC 3.1.1.61, 3.5.1.44]
* DK389_14070: chemotaxis protein CheB [K03412; EC 3.1.1.61, 3.5.1.44]
* DK389_30835: chemotaxis response regulator protein-glutamate methylesterase [K03412; EC 3.1.1.61, 3.5.1.44]
* DK389_01130: histidine kinase [K11354; EC 2.7.13.3]
* DK389_28975: ATPase [K11354; EC 2.7.13.3]
* DK389_17640: ATPase [K11354; EC 2.7.13.3]
* DK389_15085: two-component sensor histidine kinase [K07716; EC 2.7.13.3]
* DK389_13030: PAS domain-containing sensor histidine kinase [K07716; EC 2.7.13.3]
* DK389_14110: PleD family two-component system response regulator [K02488; EC 2.7.7.65]
* DK389_24725: response regulator [K11443]
* DK389_14105: two-component system response regulator [K11443]
* DK389_13100: response regulator [K11443]
* DK389_18620: hybrid sensor histidine kinase/response regulator [K13587; EC 2.7.13.3]
* DK389_15760: histidine phosphotransferase [K13588]
* DK389_15795: DNA-binding response regulator [K13584]
* DK389_00175: response regulator [K13589]
* DK389_11525: response regulator [K13589]
* DK389_12765: C4-dicarboxylate ABC transporter [K11690]
* DK389_22580: PAS domain-containing sensor histidine kinase [K14986; EC 2.7.13.3]
* fixJ (DK389_22585): DNA-binding response regulator [K14987]
* fixJ (DK389_02255): DNA-binding response regulator [K14987]
* DK389_02240: response regulator [K14987]
* DK389_22615: transcriptional regulator [K15861]
* DK389_02235: transcriptional regulator [K15861]
* DK389_04775: amino acid ABC transporter ATP-binding protein [K10004; EC 7.4.2.1]
* DK389_04770: amino acid ABC transporter permease [K10002]
* DK389_04765: glutamate ABC transporter permease [K10003]
* DK389_04760: amino acid ABC transporter substrate-binding protein [K10001]
* DK389_02530: two-component system response regulator [K13815]
* DK389_24710: transcriptional regulator [K10914]
* DK389_05950: cyclic nucleotide-binding protein [K10914]
* DK389_24575: cyclic nucleotide-binding protein [K10914]
* DK389_07345: cyclic nucleotide-binding protein [K10914]
* DK389_21905: cyclic nucleotide-binding protein [K10914]
* DK389_18775: glutaminase [K01425; EC 3.5.1.2]
* DK389_03575: two-component sensor histidine kinase [K15011; EC 2.7.13.3]
* DK389_03580: two-component system response regulator [K15012]
* DK389_31400: photosynthetic reaction center subunit M [K08929]
* DK389_31405: photosynthetic reaction center subunit L [K08928]
* DK389_31410: light-harvesting protein [K08926]
* DK389_31415: light-harvesting protein [K08927]
* puhA (DK389_01040): photosynthetic reaction center subunit H [K13991]
* petA (DK389_00605): ubiquinol-cytochrome c reductase iron-sulfur subunit [K00411; EC 7.1.1.8]
* DK389_00595: cytochrome c1 [K00413]
* DK389_17825: hypothetical protein [K08738]
* DK389_04785: cytochrome c family protein [K08738]
* DK389_00770: cytochrome C [K08738]
* DK389_11805: cytochrome c family protein [K08738]
* ccoN (DK389_02380): cytochrome-c oxidase, cbb3-type subunit I [K00404; EC 7.1.1.9]
* DK389_24365: hypothetical protein [K00405]
* ccoO (DK389_02375): cytochrome-c oxidase, cbb3-type subunit II [K00405]
* DK389_02370: CcoQ/FixQ family Cbb3-type cytochrome c oxidase assembly chaperone [K00407]
* ccoP (DK389_02365): cytochrome-c oxidase, cbb3-type subunit III [K00406]
* DK389_10530: cytochrome ubiquinol oxidase subunit I [K00425; EC 7.1.1.7]
* cydB (DK389_08925): cytochrome d ubiquinol oxidase subunit II [K00426; EC 7.1.1.7]
* DK389_26130: channel protein TolC [K12340]
* DK389_29625: sugar transporter [K01991]
* DK389_20785: sugar transporter [K01991]
* DK389_19330: sugar transporter [K01991]
* DK389_08430: hypothetical protein [K01991]
* DK389_30215: phosphotyrosine protein phosphatase [K25307; EC 3.1.3.48]
* DK389_20790: lipopolysaccharide biosynthesis protein [K16692; EC 2.7.10.3]
* DK389_17945: UDP-N-acetylglucosamine 2-epimerase (non-hydrolyzing) [K01791; EC 5.1.3.14]
* DK389_17940: UDP-N-acetyl-D-mannosamine dehydrogenase [K02472; EC 1.1.1.336]
* DK389_17905: hypothetical protein [K01179; EC 3.2.1.4]
* DK389_16305: hypothetical protein [K01179; EC 3.2.1.4]
* DK389_10725: hybrid sensor histidine kinase/response regulator [K20975; EC 2.7.13.3]
